Glycogen biosynthesis in Veronia pacifica

Class: Glycan biosynthesis. Proteins placed by automatic annotation (unreviewed entries).

Member: starch synthase (EC 2.4.1.21). Genes: glgA (A8L45_03275, A0A1C3EQY1)
  [(1->4)-alpha-D-glucosyl](n) + ADP-alpha-D-glucose = [(1->4)-alpha-D-glucosyl](n+1) + ADP + H(+) [RHEA:18189]
Other members. Genes: glgB (A8L45_09040, A0A1C3EKQ6)
